Organism: Brachypodium distachyon
Source: MapMan bin assignment (PLAZA 5.0)

Genes assigned to this bin (2):
- LOC100832994 (DNA-directed RNA polymerase III subunit rpc6)
- LOC100840897 (DNA-directed RNA polymerase III subunit rpc6)

MapMan bin: RNA biosynthesis > RNA polymerase III-dependent transcription > TFIIIe transcription factor complex > component RPC34
Identifier: 15.4.5.2
Parent bin: RNA biosynthesis > RNA polymerase III-dependent transcription > TFIIIe transcription factor complex
